# Streptomycin biosynthesis - Streptococcus dentalis
KEGG pathway sden00521
Organism: Streptococcus dentalis (Prokaryotes > Bacteria > Bacilli > Streptococcus)
Projected from a reference pathway through KEGG orthologs, so not all of it need apply to this organism.
Class: Metabolism > Biosynthesis of other secondary metabolites

[dTDP-L-Rha biosynthesis, Glc-1P => dTDP-L-Rha (module M00793, complete in this genome)]
1. D-Glucose 1-phosphate => dTDP-glucose. dTTP + D-Glucose 1-phosphate <=> Diphosphate + dTDP-glucose (R02328, EC 2.7.7.24). Catalysed by glucose-1-phosphate thymidylyltransferase: rfbA (SM121_05605).
2. dTDP-glucose => dTDP-4-oxo-6-deoxy-D-glucose. dTDP-glucose <=> dTDP-4-oxo-6-deoxy-D-glucose + H2O (R06513, EC 4.2.1.46). Catalysed by dTDP-glucose 4,6-dehydratase: rfbB (SM121_05615).
3. dTDP-4-oxo-6-deoxy-D-glucose <=> dTDP-4-dehydro-beta-L-rhamnose (R06514, EC 5.1.3.13). Catalysed by dTDP-4-dehydrorhamnose 3,5-epimerase: SM121_05610.
4. dTDP-4-dehydro-beta-L-rhamnose => dTDP-L-rhamnose. dTDP-L-rhamnose + NADP+ <=> dTDP-4-dehydro-beta-L-rhamnose + NADPH + H+ (R02777, EC 1.1.1.133). Catalysed by dTDP-4-dehydrorhamnose reductase: rfbD (SM121_07865).

[Further reactions]
  D-Glucose 1-phosphate <=> D-Glucose 6-phosphate (R08639, EC 5.4.2.2). Catalysed by phosphoglucomutase: SM121_07070.
  1D-myo-Inositol 3-phosphate => myo-Inositol. 1D-myo-Inositol 3-phosphate + H2O <=> myo-Inositol + Orthophosphate (R01187, EC 3.1.3.25). Catalysed by myo-inositol-1(or 4)-monophosphatase: SM121_07985.
  D-Glucose => D-Glucose 6-phosphate. ATP + D-Glucose <=> ADP + D-Glucose 6-phosphate (R00299, EC 2.7.1.2). Catalysed by glucokinase: SM121_06585.

[Modules complete in this genome]
  dTDP-L-Rha biosynthesis, Glc-1P => dTDP-L-Rha (M00793)
